Organism: Chitiniphilus CD1, genome GCF_025642115.1 (Betaproteobacteria); 14 of 15 orthologous groups of one pathway present.

- NuoB, NADH:ubiquinone oxidoreductase 20 kD subunit (chain B) or related Fe-S oxidoreductase (COG0377; EC 7.1.1.2): N8I74_RS16005 (WP_263124119.1, 167 aa)
  a ubiquinone + NADH + 5 H(+)(in) = a ubiquinol + NAD(+) + 4 H(+)(out)
- NuoD, NADH:ubiquinone oxidoreductase 49 kD subunit (chain D) (COG0649; EC 7.1.1.2): N8I74_RS15995 (WP_263124116.1, 418 aa)
  a ubiquinone + NADH + 5 H(+)(in) = a ubiquinol + NAD(+) + 4 H(+)(out)
- NuoK, NADH:ubiquinone oxidoreductase subunit 11 or 4L (chain K) (COG0713; EC 7.1.1.2): N8I74_RS15960 (WP_263124108.1, 101 aa)
  a ubiquinone + NADH + 5 H(+)(in) = a ubiquinol + NAD(+) + 4 H(+)(out)
- NuoA, NADH:ubiquinone oxidoreductase subunit 3 (chain A) (COG0838; EC 7.1.1.2): N8I74_RS16010 (WP_263124121.1, 122 aa)
  a ubiquinone + NADH + 5 H(+)(in) = a ubiquinol + NAD(+) + 4 H(+)(out)
- NuoJ, NADH:ubiquinone oxidoreductase subunit 6 (chain J) (COG0839; EC 7.1.1.2): N8I74_RS15965 (WP_263124109.1, 211 aa)
  a ubiquinone + NADH + 5 H(+)(in) = a ubiquinol + NAD(+) + 4 H(+)(out)
- NuoC, NADH:ubiquinone oxidoreductase 27 kD subunit (chain C) (COG0852; EC 7.1.1.2): N8I74_RS16000 (WP_263124118.1, 197 aa)
  a ubiquinone + NADH + 5 H(+)(in) = a ubiquinol + NAD(+) + 4 H(+)(out)
- NuoH, NADH:ubiquinone oxidoreductase subunit 1 (chain H) (COG1005; EC 7.1.1.2): N8I74_RS15975 (WP_263124111.1, 348 aa)
  a ubiquinone + NADH + 5 H(+)(in) = a ubiquinol + NAD(+) + 4 H(+)(out)
- NuoN, NADH:ubiquinone oxidoreductase subunit 2 (chain N) (COG1007; EC 7.1.1.2): N8I74_RS15945 (WP_263124104.1, 483 aa)
  a ubiquinone + NADH + 5 H(+)(in) = a ubiquinol + NAD(+) + 4 H(+)(out)
- NuoM, NADH:ubiquinone oxidoreductase subunit 4 (chain M) (COG1008; EC 7.1.1.2): N8I74_RS15950 (WP_263124105.1, 500 aa)
  a ubiquinone + NADH + 5 H(+)(in) = a ubiquinol + NAD(+) + 4 H(+)(out)
- NuoL, Membrane H+-translocase/NADH:ubiquinone oxidoreductase subunit 5 (chain L)/Multisubunit Na+/H+ antiporter, MnhA subunit (COG1009; EC 7.1.1.2): N8I74_RS15955 (WP_263124107.1, 679 aa)
  a ubiquinone + NADH + 5 H(+)(in) = a ubiquinol + NAD(+) + 4 H(+)(out)
- NuoG, NADH dehydrogenase/NADH:ubiquinone oxidoreductase 75 kD subunit (chain G) (COG1034; EC 7.1.1.2): N8I74_RS15980 (WP_263124112.1, 769 aa)
  a ubiquinone + NADH + 5 H(+)(in) = a ubiquinol + NAD(+) + 4 H(+)(out)
- NuoI, Formate hydrogenlyase subunit 6/NADH:ubiquinone oxidoreductase 23 kD subunit (chain I) (COG1143; EC 7.1.1.2): N8I74_RS03070 (WP_263125454.1, 83 aa), N8I74_RS15970 (WP_263124110.1, 163 aa)
  a ubiquinone + NADH + 5 H(+)(in) = a ubiquinol + NAD(+) + 4 H(+)(out)
- NuoF, NADH:ubiquinone oxidoreductase, NADH-binding 51 kD subunit (chain F) (COG1894; EC 7.1.1.2): N8I74_RS15985 (WP_263124113.1, 429 aa)
  a ubiquinone + NADH + 5 H(+)(in) = a ubiquinol + NAD(+) + 4 H(+)(out)
- NuoE, NADH:ubiquinone oxidoreductase 24 kD subunit (chain E) (COG1905; EC 7.1.1.2): N8I74_RS15990 (WP_263124115.1, 157 aa)
  a ubiquinone + NADH + 5 H(+)(in) = a ubiquinol + NAD(+) + 4 H(+)(out)
Not found in this genome: NDUFA12 (COG3761)

Pathway or system: NADH dehydrogenase.
